# Coa7
Organism: Mus musculus (translated from human by orthology)
Evidence: text mining, prediction, high-throughput screens or automatic expansion of pathway diagrams; not curated as such by hand
Identifier: Q921H9
Protein name: Cytochrome c oxidase assembly factor 7

Text-mined or predicted regulation:
1. Transcription factors without a cited paper, each regulates transcription of Coa7: Atf3 [HOCOMOCO, ReMap, DoRothEA confidence C]; Cebpa, Ctcf, Egr1, Ets1, Fos, Hnf4a, Stat1, Tfap2c [PAZAR, DoRothEA confidence D]; E2f4 [ARACNe-GTEx, PAZAR, DoRothEA confidence D]; Esr2 [ReMap, DoRothEA confidence D]; Mitf [HOCOMOCO, PAZAR, DoRothEA confidence C]; Usf2 [HOCOMOCO, JASPAR, ReMap, DoRothEA confidence C]